MapMan bin: Protein modification > glycosylation > N-linked glycosylation > dolichol-phosphate-linked oligosaccharide precursor assembly > ALG13-ALG14 UDP-N-acetylglucosamine transferase heterodimer > catalytic component ALG13
Species: Solanum lycopersicum
Database: MapMan bin assignment (PLAZA 5.0)
Identifier: 18.1.1.4.2.1
Parent bin: Protein modification > glycosylation > N-linked glycosylation > dolichol-phosphate-linked oligosaccharide precursor assembly > ALG13-ALG14 UDP-N-acetylglucosamine transferase heterodimer

Genes assigned to this bin (1):
- Solyc12g009810.3
